(R)-mevalonate biosynthesis in Thermococcus paralvinellae

Class: Metabolic intermediate biosynthesis. Proteins placed by automatic annotation (unreviewed entries).

Sub-pathway: (R)-mevalonate from acetyl-CoA
Step 3 of 3: hydroxymethylglutaryl-CoA reductase (NADPH) (EC 1.1.1.34). Genes: TES1_0465 (W0I1H1)
  (R)-mevalonate + 2 NADP(+) + CoA = (3S)-3-hydroxy-3-methylglutaryl-CoA + 2 NADPH + 2 H(+) [RHEA:15989]
